Galactose metabolism in Dyadobacter beijingensis DSM 21582
Subsystem of AGORA2 Dyadobacter beijingensis DSM 21582, a genome-scale metabolic model of Dyadobacter beijingensis DSM 21582, version 2.01. It holds 8 reactions and 16 genes.

1. 2-dehydro-3-deoxygalactonokinase, EC 2.7.1.58
   2-Dehydro-3-deoxy-D-galactonate + ATP → 2-Dehydro-3-deoxy-D-galactonate 6-phosphate + ADP + H+  (cytosol)
   Genes: g.29596.CDS.3466
   MetaNetX MNXR33792

2. 2-dehydro-3-deoxy-6-phosphogalactonate aldolase, EC 4.1.2.21
   2-Dehydro-3-deoxy-D-galactonate 6-phosphate ⇌ Glyceraldehyde 3-phosphate + Pyruvate  (cytosol)
   Genes: g.29596.CDS.671
   MetaNetX MNXR55208

3. galactose-6-phosphate isomerase, EC 5.3.1.26
   6-Phospho-D-galactose ⇌ D-Tagatose 6-phosphate  (cytosol)
   Genes: g.29596.CDS.430
   MetaNetX MNXR55526

4. b-galactosidase, EC 3.2.1.23
   H2O + Lactose → D-Galactose + D-glucose  (cytosol)
   Genes: (g.29596.CDS.4782 or g.29596.CDS.4504 or g.29596.CDS.174 or g.29596.CDS.5693 or g.29596.CDS.1673 or g.29596.CDS.3163) or (g.29596.CDS.4782 or g.29596.CDS.4504 or g.29596.CDS.174 or g.29596.CDS.5693 or g.29596.CDS.1673 or g.29596.CDS.3163)
   MetaNetX MNXR93705

5. Galactokinase, EC 2.7.1.6
   ATP + D-Galactose → ADP + D-galactopyranose 1-phosphate + H+  (cytosol)
   Genes: g.29596.CDS.520
   MetaNetX MNXR32659

6. UDPglucose-Hexose-1-Phosphate Uridylyltransferase, EC 2.7.7.12
   D-galactopyranose 1-phosphate + UDPglucose ⇌ D-Glucose 1-phosphate + UDP-D-galactose(2-)  (cytosol)
   KEGG R00955; MetaNetX MNXR105090

7. UTP-Glucose-1-Phosphate Uridylyltransferase, EC 2.7.7.9
   D-Glucose 1-phosphate + H+ + UTP ⇌ Diphosphate + UDPglucose  (cytosol)
   Genes: g.29596.CDS.2629
   MetaNetX MNXR69105

8. UDPglucose 4-Epimerase, EC 5.1.3.2
   UDPglucose ⇌ UDP-D-galactose(2-)  (cytosol)
   Genes: g.29596.CDS.1360 or g.29596.CDS.2443 or g.29596.CDS.222 or g.29596.CDS.1487 or g.29596.CDS.2872
   KEGG R00291; MetaNetX MNXR105057

Genes: g.29596.CDS.3466, g.29596.CDS.671, g.29596.CDS.430, g.29596.CDS.520, g.29596.CDS.2629, g.29596.CDS.4782, g.29596.CDS.4504, g.29596.CDS.174, g.29596.CDS.5693, g.29596.CDS.1673, g.29596.CDS.3163, g.29596.CDS.1360, g.29596.CDS.2443, g.29596.CDS.222, g.29596.CDS.1487, g.29596.CDS.2872